GDP-alpha-D-mannose biosynthesis in Vreelandella salicampi

Class: Nucleotide-sugar biosynthesis. Proteins placed by automatic annotation (unreviewed entries).

Sub-pathway: GDP-alpha-D-mannose from alpha-D-mannose 1-phosphate (GTP route)
Step 1 of 1: mannose-1-phosphate guanylyltransferase (EC 2.7.7.13). Genes: HZS81_01755 (A0A7Z0LI80), HZS81_06000 (A0A7Z0LJZ6)
  alpha-D-mannose 1-phosphate + GTP + H(+) = GDP-alpha-D-mannose + diphosphate [RHEA:15229]
